Fatty acid biosynthesis in Thermodesulfatator autotrophicus

Class: Lipid metabolism. Proteins placed by automatic annotation (unreviewed entries).

Member: beta-ketoacyl-[acyl-carrier-protein] synthase III (EC 2.3.1.180). Genes: fabH (TH606_05010, A0A177E8H9)
  malonyl-[ACP] + acetyl-CoA + H(+) = 3-oxobutanoyl-[ACP] + CO2 + CoA [RHEA:12080]
Member: 3-oxoacyl-[acyl-carrier-protein] reductase (EC 1.1.1.100). Genes: TH606_09455 (A0A177E4T1)
  a (3R)-hydroxyacyl-[ACP] + NADP(+) = a 3-oxoacyl-[ACP] + NADPH + H(+) [RHEA:17397]
Member: beta-ketoacyl-[acyl-carrier-protein] synthase I (EC 2.3.1.41); beta-ketoacyl-[acyl-carrier-protein] synthase II (EC 2.3.1.179). Genes: TH606_09465 (A0A177E5H4)
  a fatty acyl-[ACP] + malonyl-[ACP] + H(+) = a 3-oxoacyl-[ACP] + holo-[ACP] + CO2 [RHEA:22836]
  (9Z)-hexadecenoyl-[ACP] + malonyl-[ACP] + H(+) = 3-oxo-(11Z)-octadecenoyl-[ACP] + holo-[ACP] + CO2 [RHEA:55040]
Other members. Genes: acpP (TH606_09460, A0A177E4X9)
